EMBL GEMs Acetobacter okinawensis JCM 25146: Glycine and Serine Metabolism
Organism: Acetobacter okinawensis JCM 25146
9 reactions and 6 genes.
The model file names no subsystems; reactions are grouped by the subsystem or pathway that their identifiers have in BiGG, VMH, KEGG or MetaCyc, so a group may be only a fragment of its pathway.

1. D-serine dehydrogenase (DSERDHr)
   NADP+ + D-Serine <-> 2-Aminomalonate semialdehyde + H+ + NADPH  (cytosol)
   Genes: WP_025826212.1

2. L-serine dehydrogenase (LSERDHr), EC 1.1.1.276
   NADP+ + L-Serine <-> 2-Aminomalonate semialdehyde + H+ + NADPH  (cytosol)
   Genes: WP_025826212.1 or WP_025828364.1

3. Glycerate kinase (GLYCK2), EC 2.7.1.31
   ATP + (R)-Glycerate -> D-Glycerate 2-phosphate + ADP + H+  (cytosol)

4. Phosphoglycerate dehydrogenase (PGCD), EC 1.1.1.95
   3-Phospho-D-glycerate + NAD+ -> 3-Phosphohydroxypyruvate + H+ + NADH  (cytosol)
   Genes: WP_025825199.1

5. Phosphoserine transaminase (PSERT), EC 2.6.1.52
   3-Phosphohydroxypyruvate + L-Glutamate -> 2-Oxoglutarate + O-Phospho-L-serine  (cytosol)

6. Phosphoserine phosphatase (L-serine) (PSP_L), EC 3.1.3.3
   H2O + O-Phospho-L-serine -> Phosphate + L-Serine  (cytosol)
   Genes: WP_025826781.1

7. Glycine hydroxymethyltransferase, reversible (GHMT2r), EC 2.1.2.1
   L-Serine + 5,6,7,8-Tetrahydrofolate <-> Glycine + H2O + 5,10-Methylenetetrahydrofolate  (cytosol)
   Genes: WP_025826761.1

8. Glycine C-acetyltransferase (GLYAT), EC 2.3.1.37
   Acetyl-CoA + Glycine <-> L-2-Amino-3-oxobutanoate + CoA  (cytosol)

9. L-serine deaminase (SERD_L), EC 4.3.1.19
   L-Serine -> Ammonium + Pyruvate  (cytosol)
   Genes: WP_025827200.1

Genes: WP_025826212.1, WP_025826761.1, WP_025828364.1, WP_025825199.1, WP_025826781.1, WP_025827200.1